Wood-Ljungdahl Pathway in Blautia producta ERR171261
Subsystem of AGORA2 Blautia producta ERR171261, a genome-scale metabolic model of Blautia producta ERR171261, version 2.01. It holds 6 reactions.

1. CODH/Acetyl-CoA synthase (Wood-Ljundahl), EC 2.3.1.169
   CO2 + CoA + Reduced ferredoxin + Methylcorrinoid iron sulfur protein -> Acetyl-CoA + Corrinoid Iron sulfur protein + Oxidized ferredoxin + H2O + H+  (cytosol)

2. Methyltetrahydrofolate:corrinoid/iron-sulfur protein methyltransferase (MeTr), EC 2.1.1.258
   5-Methyltetrahydrofolate + Corrinoid Iron sulfur protein <-> Methylcorrinoid iron sulfur protein + 5,6,7,8-Tetrahydrofolate  (cytosol)

3. Formate Dehydrogenase(Ferredoxin dependent)
   CO2 + Reduced ferredoxin <-> Oxidized ferredoxin + Formate + H+  (cytosol)

4. Ferredoxin NADPH linked hydrogenase
   Reduced ferredoxin + H+ + NADPH <-> Oxidized ferredoxin + 2 Hydrogen + NADP+  (cytosol)

5. Ferredoxin NADH linked hydrogenase
   Reduced ferredoxin + H+ + NADH <-> Oxidized ferredoxin + 2 Hydrogen + NAD+  (cytosol)

6. 5,10-methylenetetrahydrofolate reductase (Ferredoxin) Electron bifurcating, EC 1.5.7.1
   Oxidized ferredoxin + 3 H+ + 5,10-Methylenetetrahydrofolate + 2 NADH <-> 5-Methyltetrahydrofolate + Reduced ferredoxin + 2 NAD+  (cytosol)